Path2Models BMID000000142164: Fatty acid degradation
Organism: Sphingomonas sp. MM-1
19 reactions and 24 genes.
The model assigns no subsystems; reactions are grouped by the KEGG pathway of their KEGG reaction, so a group may be only a fragment of its pathway. Arrows are two-way because the pipeline did not curate directions.

- H(+) + NADH(2-) + acetoacetyl-CoA(4-) <-> (S)-3-hydroxybutanoyl-CoA(4-) + NAD(+) in the intracellular. (S)-3-Hydroxybutanoyl-CoA:NAD+ oxidoreductase (EC 1.1.1.157, 1.1.1.211, 1.1.1.35), encoded by G432_01020 or G432_10735 or G432_08900.
- H2O + crotonoyl-CoA(4-) <-> (S)-3-hydroxybutanoyl-CoA(4-) in the intracellular. (S)-3-Hydroxybutanoyl-CoA hydro-lyase (EC 4.2.1.-, 4.2.1.116, 4.2.1.17, 4.2.1.55), encoded by G432_04805 or G432_09925 or G432_12775 or G432_12780.
- H(+) + NADH(2-) + 3-oxohexanoyl-CoA <-> (S)-3-hydroxyhexanoyl-CoA + NAD(+) in the intracellular. (S)-hydroxyhexanoyl-CoA:NAD+ oxidoreductase (EC 1.1.1.211, 1.1.1.35), encoded by G432_01020 or G432_10735.
- H2O + trans-hex-2-enoyl-CoA <-> (S)-3-hydroxyhexanoyl-CoA in the intracellular. (S)-Hydroxyhexanoyl-CoA hydro-lyase (EC 4.2.1.-, 4.2.1.17, 4.2.1.74), encoded by G432_04805 or G432_09925 or G432_12775 or G432_12780.
- H(+) + NADH(2-) + 3-oxooctanoyl-CoA <-> (S)-3-hydroxyoctanoyl-CoA + NAD(+) in the intracellular. (S)-hydroxyoctanoyl-CoA:NAD+ oxidoreductase (EC 1.1.1.211, 1.1.1.35), encoded by G432_01020 or G432_10735.
- H2O + trans-oct-2-enoyl-CoA <-> (S)-3-hydroxyoctanoyl-CoA in the intracellular. (S)-Hydroxyoctanoyl-CoA hydro-lyase (EC 4.2.1.17, 4.2.1.74), encoded by G432_04805 or G432_09925 or G432_12775 or G432_12780.
- H(+) + NADH(2-) + 3-oxodecanoyl-CoA <-> (S)-3-hydroxydecanoyl-CoA + NAD(+) in the intracellular. (S)-hydroxydecanoyl-CoA:NAD+ oxidoreductase (EC 1.1.1.211, 1.1.1.35), encoded by G432_01020 or G432_10735.
- H2O + trans-dec-2-enoyl-CoA <-> (S)-3-hydroxydecanoyl-CoA in the intracellular. (S)-Hydroxydecanoyl-CoA hydro-lyase (EC 4.2.1.17, 4.2.1.74), encoded by G432_04805 or G432_09925 or G432_12775 or G432_12780.
- H(+) + NADH(2-) + 3-oxolauroyl-CoA <-> (S)-3-hydroxylauroyl-CoA + NAD(+) in the intracellular. (S)-3-hydroxydodecanoyl-CoA:NAD+ oxidoreductase (EC 1.1.1.211, 1.1.1.35), encoded by G432_01020 or G432_10735.
- H2O + trans-dodec-2-enoyl-CoA(4-) <-> (S)-3-hydroxylauroyl-CoA in the intracellular. (S)-3-Hydroxydodecanoyl-CoA hydro-lyase (EC 4.2.1.17, 4.2.1.74), encoded by G432_04805 or G432_09925 or G432_12775 or G432_12780.
- H(+) + NADH(2-) + aldehyde <-> NAD(+) + a primary alcohol in the intracellular. primary_alcohol:NAD+ oxidoreductase (EC 1.1.1.1, 1.1.1.71), encoded by G432_03540 or G432_12585 or G432_19585 or G432_20600.
- H(+) + NADH(2-) + 3-oxotetradecanoyl-CoA <-> (S)-3-hydroxytetradecanoyl-CoA + NAD(+) in the intracellular. (S)-3-Hydroxytetradecanoyl-CoA:NAD+ oxidoreductase (EC 1.1.1.211, 1.1.1.35), encoded by G432_01020 or G432_10735.
- H2O + trans-tetradec-2-enoyl-CoA <-> (S)-3-hydroxytetradecanoyl-CoA in the intracellular. (S)-3-Hydroxytetradecanoyl-CoA hydro-lyase (EC 4.2.1.17, 4.2.1.74), encoded by G432_04805 or G432_09925 or G432_12775 or G432_12780.
- H(+) + NADH(2-) + 3-oxopalmitoyl-CoA(4-) <-> NAD(+) + (S)-3-hydroxypalmitoyl-CoA in the intracellular. (S)-3-Hydroxyhexadecanoyl-CoA:NAD+ oxidoreductase (EC 1.1.1.211, 1.1.1.35), encoded by G432_01020 or G432_10735.
- H2O + (E)-hexadec-2-enoyl-CoA <-> (S)-3-hydroxypalmitoyl-CoA in the intracellular. (S)-3-Hydroxyhexadecanoyl-CoA hydro-lyase (EC 4.2.1.17, 4.2.1.74), encoded by G432_04805 or G432_09925 or G432_12775 or G432_12780.
- CoA + 3-oxohexanoyl-CoA <-> acetyl-CoA(4-) + butanoyl-CoA in the intracellular. butanoyl-CoA:acetyl-CoA C-butanoyltransferase (EC 2.3.1.155, 2.3.1.16, 2.3.1.9), encoded by G432_04820 or G432_04855 or G432_07385 or G432_11360 or G432_14485 or G432_16160 or G432_19925 or G432_20865.
- CoA + acetoacetyl-CoA(4-) <-> 2 acetyl-CoA(4-) in the intracellular. Acetyl-CoA:acetyl-CoA C-acetyltransferase (EC 2.3.1.16, 2.3.1.9), encoded by G432_04820 or G432_04855 or G432_07385 or G432_11360 or G432_14485 or G432_16160 or G432_19925 or G432_20865.
- H(+) + CO(2) + crotonoyl-CoA(4-) + FADH2 <-> 2 H(+) + glutaryl-CoA(5-) + FAD in the intracellular. Glutaryl-CoA:(acceptor) 2,3-oxidoreductase (decarboxylating) (EC 1.3.8.6, 1.3.99.7), encoded by G432_05450.
- diphosphate(3-) + AMP + palmitoyl-CoA <-> palmitate + CoA + ATP in the intracellular. Palmitate:CoA ligase (AMP-forming) (EC 6.2.1.12, 6.2.1.3), encoded by G432_01040 or G432_08860 or G432_12620 or G432_17605.